Chondroitin / heparan sulfate biosynthesis in Camelus dromedarius
Subsystem of 9838 (GEMsforTrophicLevels), a genome-scale metabolic model of Camelus dromedarius. It holds 42 reactions and 38 genes.

- [protein]-L-serine + UDP-xylose => H+ + UDP + Xyl-L-Ser-[protein] in the endoplasmic reticulum. HMR_7200 (EC 2.4.2.26), encoded by XYLT1 or XYLT2.
- UDP-galactose + Xyl-L-Ser-[protein] => Gal-Xyl-L-Ser-[protein] + H+ + UDP in the Golgi apparatus. HMR_7202 (EC 2.4.1.133), encoded by B4GALT7.
- Gal2-Xyl-L-Ser-[protein] + UDP-glucuronate => 3-beta-D-glucuronosyl-3-beta-D-galactosyl-4-beta-D-galactosyl-O-beta-D-xylosylprotein + H+ + UDP in the Golgi apparatus. HMR_7205 (EC 2.4.1.135), encoded by B3GAT2 or B3GAT3 or B3GAT1.
- 3-beta-D-glucuronosyl-3-beta-D-galactosyl-4-beta-D-galactosyl-O-beta-D-xylosylprotein + UDP-N-acetyl-D-galactosamine => chondroitin sulfate precursor (GalNAc-GlcA-(Gal)2-Xyl-L-Ser (protein)) + H+ + UDP in the Golgi apparatus. HMR_7206 (EC 2.4.1.174), encoded by CSGALNACT2 or CSGALNACT1.
- chondroitin sulfate precursor (GalNAc-GlcA-(Gal)2-Xyl-L-Ser (protein)) + 2 PAPS => chondroitin sulfate A (GalNAc4S-GlcA), B (IdoA2S-GalNAc4S), and E (GalNAc4,6diS-GlcA), precursor 1 + 2 H+ + 2 PAP in the Golgi apparatus. HMR_7491 (EC 2.8.2.5, 2.8.2.35), encoded by CHST12 or CHST11.
- chondroitin sulfate A (GalNAc4S-GlcA), B (IdoA2S-GalNAc4S), and E (GalNAc4,6diS-GlcA), precursor 1 + UDP-glucuronate => chondroitin sulfate A (GalNAc4S-GlcA) and B (IdoA2S-GalNAc4S), precursor 2 + H+ + UDP in the Golgi apparatus. HMR_7495 (EC 2.4.1.175, 2.4.1.226), encoded by CHPF or CHSY3 or CHPF2 or CHSY1.
- chondroitin sulfate A (GalNAc4S-GlcA) and B (IdoA2S-GalNAc4S), precursor 2 + UDP-N-acetylglucosamine => chondroitin sulfate A (GalNAc4S-GlcA) and B (IdoA2S-GalNAc4S), precursor 3 + H+ + UDP in the Golgi apparatus. HMR_7496 (EC 2.4.1.226), encoded by CHPF or CHSY3 or CSGALNACT2 or CHSY1 or CSGALNACT1.
- chondroitin sulfate A (GalNAc4S-GlcA) and B (IdoA2S-GalNAc4S), precursor 3 => chondroitin sulfate B (IdoA2S-GalNAc4S), precursor 4 in the Golgi apparatus. HMR_7497, no gene assigned.
- chondroitin sulfate B (IdoA2S-GalNAc4S), precursor 4 + PAPS => chondroitin sulfate B (IdoA2S-GalNAc4s), precursor 5 + H+ + PAP in the Golgi apparatus. HMR_7509 (EC 2.8.2.5, 2.8.2.35), encoded by CHST12 or CHST11.
- chondroitin sulfate B (IdoA2S-GalNAc4s), precursor 5 + PAPS => chondroitin sulfate B - dermatan sulfate (IdoA2S-GalNAc4S) proteoglycan + H+ + PAP in the Golgi apparatus. HMR_7510 (EC 5.1.3.19, 2.8.2.-), encoded by DSE or UST.
- chondroitin sulfate A (GalNAc4S-GlcA) and B (IdoA2S-GalNAc4S), precursor 3 + PAPS => chondroitin sulfate A (GalNAc4S-GlcA) proteoglycan + H+ + PAP in the Golgi apparatus. HMR_7498, encoded by CHST12 or CHST11.
- chondroitin sulfate precursor (GalNAc-GlcA-(Gal)2-Xyl-L-Ser (protein)) + 2 PAPS => chondroitin sulfate C (GalNAc6S-GlcA) and D (GlcNAc6S-GlcA2S), precursor 1 + 2 H+ + 2 PAP in the Golgi apparatus. HMR_7519 (EC 2.8.2.17, 2.8.2.33), encoded by CHST15.
- chondroitin sulfate C (GalNAc6S-GlcA) and D (GlcNAc6S-GlcA2S), precursor 1 + 2 PAPS => chondroitin sulfate E (GalNAc4,6diS-GlcA), precursor 2 + 2 H+ + 2 PAP in the Golgi apparatus. HMR_7490, no gene assigned.
- chondroitin sulfate E (GalNAc4,6diS-GlcA), precursor 2 + UDP-glucuronate => chondroitin sulfate E (GalNAc4,6diS-GlcA), precursor 3 + H+ + UDP in the Golgi apparatus. HMR_7493 (EC 2.4.1.175, 2.4.1.226), encoded by CHPF or CHSY3 or CHPF2 or CHSY1.
- chondroitin sulfate E (GalNAc4,6diS-GlcA), precursor 3 + UDP-N-acetylglucosamine => chondroitin sulfate E (GalNAc4,6diS-GlcA), precursor 4 + H+ + UDP in the Golgi apparatus. HMR_7494 (EC 2.4.1.226), encoded by CHPF or CHSY3 or CSGALNACT2 or CHSY1 or CSGALNACT1.
- chondroitin sulfate E (GalNAc4,6diS-GlcA), precursor 4 + PAPS => chondroitin sulfate E (GalNAc4,6diS-GlcA), precursor 5a + H+ + PAP in the Golgi apparatus. HMR_7551, encoded by CHST12 or CHST11.
- chondroitin sulfate E (GalNAc4,6diS-GlcA), precursor 4 + PAPS => chondroitin sulfate E (GalNAc4,6diS-GlcA), precursor 5b + H+ + PAP in the Golgi apparatus. HMR_7552 (EC 2.8.2.17, 2.8.2.33), encoded by CHST15.
- chondroitin sulfate E (GalNAc4,6diS-GlcA), precursor 5b + PAPS => chondroitin sulfate E (GalNAc4,6diS-GlcA) proteoglycan + H+ + PAP in the Golgi apparatus. HMR_7554, no gene assigned. PMID 10956661.
- chondroitin sulfate C (GalNAc6S-GlcA) and D (GlcNAc6S-GlcA2S), precursor 1 + UDP-glucuronate => chondroitin sulfate C (GalNAc6S-GlcA), precursor 2 + H+ + UDP in the Golgi apparatus. HMR_7520 (EC 2.4.1.175, 2.4.1.226), encoded by CHPF or CHSY3 or CHPF2 or CHSY1.
- chondroitin sulfate C (GalNAc6S-GlcA), precursor 2 + UDP-N-acetylglucosamine => chondroitin sulfate C (GalNAc6S-GlcA), precursor 3 + H+ + UDP in the Golgi apparatus. HMR_7521 (EC 2.4.1.226), encoded by CHPF or CHSY3 or CSGALNACT2 or CHSY1 or CSGALNACT1.
- chondroitin sulfate C (GalNAc6S-GlcA), precursor 3 + PAPS => chondroitin sulfate C (GalNAc6S-GlcA) proteoglycan + H+ + PAP in the Golgi apparatus. HMR_7522 (EC 2.8.2.17, 2.8.2.33), encoded by CHST15.
- chondroitin sulfate C (GalNAc6S-GlcA) and D (GlcNAc6S-GlcA2S), precursor 1 + PAPS => chondroitin sulfate D (GlcNAc6S-GlcA2S) precursor 2 + H+ + PAP in the Golgi apparatus. HMR_7534 (EC 2.8.2.-), encoded by UST.
- chondroitin sulfate D (GlcNAc6S-GlcA2S) precursor 2 + UDP-glucuronate => chondroitin sulfate D (GlcNAc6S-GlcA2S), precursor 3 + H+ + UDP in the Golgi apparatus. HMR_7535 (EC 2.4.1.175, 2.4.1.226), encoded by CHPF or CHSY3 or CHPF2 or CHSY1.
- chondroitin sulfate D (GlcNAc6S-GlcA2S), precursor 3 + UDP-N-acetylglucosamine => chondroitin sulfate D (GlcNAc6S-GlcA2S), precursor 4 + H+ + UDP in the Golgi apparatus. HMR_7536 (EC 2.4.1.226), encoded by CHPF or CHSY3 or CSGALNACT2 or CHSY1 or CSGALNACT1.
- chondroitin sulfate D (GlcNAc6S-GlcA2S), precursor 4 + PAPS => chondroitin sulfate D (GlcNAc6S-GlcA2S), precursor 5 + H+ + PAP in the Golgi apparatus. HMR_7537 (EC 2.8.2.17, 2.8.2.33), encoded by CHST15.
- chondroitin sulfate D (GlcNAc6S-GlcA2S), precursor 5 + PAPS => chondroitin sulfate D (GlcNAc6S-GlcA2S) proteoglycan + H+ + PAP in the Golgi apparatus. HMR_7538 (EC 2.8.2.-), encoded by UST.
- 3-beta-D-glucuronosyl-3-beta-D-galactosyl-4-beta-D-galactosyl-O-beta-D-xylosylprotein + UDP-N-acetylglucosamine => H+ + heparan sulfate, precursor 1 + UDP in the Golgi apparatus. HMR_7207 (EC 2.4.1.223), encoded by EXTL2 or EXTL3.
- heparan sulfate, precursor 1 + UDP-glucuronate => H+ + heparan sulfate, precursor 2 + UDP in the Golgi apparatus. HMR_7208 (EC 2.4.1.224, 2.4.1.225), encoded by EXT2 and EXT1.
- heparan sulfate, precursor 2 + UDP-N-acetylglucosamine => H+ + heparan sulfate, precursor 3 + UDP in the Golgi apparatus. HMR_7209 (EC 2.4.1.223, 2.4.1.224, 2.4.1.225), encoded by (EXT2 and EXT1) or EXTL1 or EXTL3.
- heparan sulfate, precursor 3 + UDP-glucuronate => H+ + heparan sulfate, precursor 4 + UDP in the Golgi apparatus. HMR_7210 (EC 2.4.1.224, 2.4.1.225), encoded by EXT2 and EXT1.
- heparan sulfate, precursor 4 + UDP-N-acetylglucosamine => H+ + heparan sulfate, precursor 5 + UDP in the Golgi apparatus. HMR_7211 (EC 2.4.1.223, 2.4.1.224, 2.4.1.225), encoded by (EXT2 and EXT1) or EXTL1 or EXTL3.
- heparan sulfate, precursor 5 + UDP-glucuronate => H+ + heparan sulfate, precursor 6 + UDP in the Golgi apparatus. HMR_7212 (EC 2.4.1.224, 2.4.1.225), encoded by EXT2 and EXT1.
- heparan sulfate, precursor 6 + UDP-N-acetylglucosamine => H+ + heparan sulfate, precursor 7 + UDP in the Golgi apparatus. HMR_7213 (EC 2.4.1.223, 2.4.1.224, 2.4.1.225), encoded by (EXT2 and EXT1) or EXTL1 or EXTL3.
- heparan sulfate, precursor 7 + UDP-glucuronate => H+ + heparan sulfate, precursor 8 + UDP in the Golgi apparatus. HMR_7214 (EC 2.4.1.224, 2.4.1.225), encoded by EXT2 and EXT1.
- heparan sulfate, precursor 8 + UDP-N-acetylglucosamine => H+ + heparan sulfate, precursor 9 + UDP in the Golgi apparatus. HMR_7215 (EC 2.4.1.223, 2.4.1.224, 2.4.1.225), encoded by (EXT2 and EXT1) or EXTL1 or EXTL3.
- 4 H2O + heparan sulfate, precursor 9 + 4 PAPS => 4 acetate + 4 H+ + heparan sulfate, precursor 10 + 4 PAP in the Golgi apparatus. HMR_7216 (EC 2.8.2.8), encoded by NDST1 or ENSCDRG00005004436 or LOC105089919 or NDST2.
- heparan sulfate, precursor 10 => heparan sulfate, precursor 11 in the Golgi apparatus. HMR_7217 (EC 5.1.3.17), encoded by GLCE.
- heparan sulfate, precursor 11 + 2 PAPS => 2 H+ + heparan sulfate, precursor 12 + 2 PAP in the Golgi apparatus. HMR_7218 (EC 2.8.2.-), encoded by HS2ST1.
- heparan sulfate, precursor 12 + 3 PAPS => 3 H+ + heparan sulfate, precursor 13 + 3 PAP in the Golgi apparatus. HMR_7219 (EC 2.8.2.-), encoded by HS6ST1 or HS6ST2 or ENSCDRG00005016052.
- heparan sulfate, precursor 13 + PAPS => H+ + heparan sulfate, precursor 14 + PAP in the Golgi apparatus. HMR_7220 (EC 2.8.2.23), encoded by HS3ST5 or ENSCDRG00005005355 or HS3ST1.
- heparan sulfate, precursor 14 + PAPS => H+ + heparan sulfate, precursor 15 + PAP in the Golgi apparatus. HMR_7221 (EC 2.8.2.23, 2.8.2.29), encoded by HS3ST5 or ENSCDRG00005005355 or HS3ST2.
- heparan sulfate, precursor 15 + PAPS => H+ + heparan sulfate proteoglycan + PAP in the Golgi apparatus. HMR_7222 (EC 2.8.2.23, 2.8.2.30), encoded by HS3ST5 or ENSCDRG00005005355 or HS3ST6 or HS3ST3A1 or ENSCDRG00005013544 or HS3ST1.

Genes: XYLT1, XYLT2, B4GALT7, B3GAT2, B3GAT3, B3GAT1, CSGALNACT2, CSGALNACT1, EXTL2, EXTL3, EXT2, EXT1, EXTL1, NDST1, ENSCDRG00005004436, LOC105089919, NDST2, GLCE, HS2ST1, HS6ST1, HS6ST2, ENSCDRG00005016052, HS3ST5, ENSCDRG00005005355, HS3ST1, HS3ST2, HS3ST6, HS3ST3A1, ENSCDRG00005013544, CHST12, CHST11, CHPF, CHSY3, CHPF2, CHSY1, DSE, UST, CHST15